# Glycerophospholipid metabolism - Brucella canis ATCC 23365
KEGG pathway bcs00564
Organism: Brucella canis ATCC 23365 (Prokaryotes > Bacteria > Alphaproteobacteria > Brucella)
The steps and any description are KEGG's general ones. This genome's genes are matched to them by orthology.
Class: Metabolism > Lipid metabolism

[Phosphatidylcholine (PC) biosynthesis, PE => PC (module M00091, complete in this genome)]
1) Phosphatidylethanolamine => Phosphatidyl-N-methylethanolamine. S-Adenosyl-L-methionine + Phosphatidylethanolamine <=> S-Adenosyl-L-homocysteine + Phosphatidyl-N-methylethanolamine (R02056, EC 2.1.1.17). Catalysed by phosphatidylethanolamine/phosphatidyl-N-methylethanolamine N-methyltransferase: BCAN_A2172.
2) Phosphatidyl-N-methylethanolamine => Phosphatidyl-N-dimethylethanolamine. S-Adenosyl-L-methionine + Phosphatidyl-N-methylethanolamine <=> S-Adenosyl-L-homocysteine + Phosphatidyl-N-dimethylethanolamine (R03424, EC 2.1.1.71). Catalysed by phosphatidylethanolamine/phosphatidyl-N-methylethanolamine N-methyltransferase: BCAN_A2172.
3) Phosphatidyl-N-dimethylethanolamine => Phosphatidylcholine. S-Adenosyl-L-methionine + Phosphatidyl-N-dimethylethanolamine <=> S-Adenosyl-L-homocysteine + Phosphatidylcholine (R01320, EC 2.1.1.71). Catalysed by phosphatidylethanolamine/phosphatidyl-N-methylethanolamine N-methyltransferase: BCAN_A2172.

[Phosphatidylethanolamine (PE) biosynthesis, PA => PS => PE (module M00093, complete in this genome)]
1) Phosphatidate => CDP-diacylglycerol. CTP + Phosphatidate <=> Diphosphate + CDP-diacylglycerol (R01799, EC 2.7.7.41). Catalysed by phosphatidate cytidylyltransferase: cdsA (BCAN_A1175).
2) CDP-diacylglycerol => Phosphatidylserine. CDP-diacylglycerol + L-Serine <=> CMP + Phosphatidylserine (R01800, EC 2.7.8.8). Catalysed by CDP-diacylglycerol---serine O-phosphatidyltransferase: pssA (BCAN_A0448).
3) Phosphatidylserine => Phosphatidylethanolamine. Phosphatidylserine <=> Phosphatidylethanolamine + CO2 (R02055, EC 4.1.1.65). Catalysed by phosphatidylserine decarboxylase: BCAN_A0447.

[Further reactions]
1,2-Diacyl-sn-glycerol => Phosphatidate. ATP + 1,2-Diacyl-sn-glycerol <=> ADP + Phosphatidate (R02240, EC 2.7.1.107). Catalysed by diacylglycerol kinase (ATP): dgkA (BCAN_A1029).
sn-Glycerol 3-phosphate <=> Glycerone phosphate. sn-Glycerol 3-phosphate + NAD+ <=> Glycerone phosphate + NADH + H+ (R00842, EC 1.1.1.94). Catalysed by glycerol-3-phosphate dehydrogenase (NAD(P)+): gpsA (BCAN_A1932).
1-Acyl-sn-glycerol 3-phosphate => Phosphatidate. Phosphatidate + CoA <=> 1-Acyl-sn-glycerol 3-phosphate + Acyl-CoA (R02241, EC 2.3.1.51). Catalysed by 1-acyl-sn-glycerol-3-phosphate acyltransferase: BCAN_A2040.
sn-Glycerol 3-phosphate <=> Glycerone phosphate. sn-Glycerol 3-phosphate + NADP+ <=> Glycerone phosphate + NADPH + H+ (R00844, EC 1.1.1.94). Catalysed by glycerol-3-phosphate dehydrogenase (NAD(P)+): gpsA.
sn-Glycerol 3-phosphate <=> Glycerone phosphate. sn-Glycerol 3-phosphate + FAD <=> Glycerone phosphate + FADH2 (R00848, EC 1.1.5.3). Catalysed by glycerol-3-phosphate dehydrogenase: glpD (BCAN_A0204).
sn-Glycerol 3-phosphate => 1-Acyl-sn-glycerol 3-phosphate. Acyl phosphate + sn-Glycerol 3-phosphate <=> 1-Acyl-sn-glycerol 3-phosphate + Orthophosphate (R12241, EC 2.3.1.275). Catalysed by acyl phosphate:glycerol-3-phosphate acyltransferase: BCAN_B0602.
CDP-diacylglycerol => Phosphatidylglycerophosphate. CDP-diacylglycerol + sn-Glycerol 3-phosphate <=> CMP + Phosphatidylglycerophosphate (R01801, EC 2.7.8.5). Catalysed by CDP-diacylglycerol---glycerol-3-phosphate 3-phosphatidyltransferase: pgsA (BCAN_A0710).
CDP-diacylglycerol + Phosphatidylglycerol => Cardiolipin. Phosphatidylglycerol + CDP-diacylglycerol <=> Cardiolipin + CMP (R02030, EC 2.7.8.41). Catalysed by cardiolipin synthase (CMP-forming): pgsA.
Phosphatidylglycerol => Cardiolipin. 2 Phosphatidylglycerol <=> Cardiolipin + Glycerol (R07390, EC 2.7.8.-). Catalysed by cardiolipin synthase A/B: cls (BCAN_B1082).
CDP-diacylglycerol => Phosphatidylcholine. CDP-diacylglycerol + Choline <=> CMP + Phosphatidylcholine (R05794, EC 2.7.8.24). Catalysed by phosphatidylcholine synthase: BCAN_B0572.

[Other genes on the map]
BCAN_B0049: Lysophospholipase [K01048; EC 3.1.1.5]

[Compounds on the reference map, across all species]
Acyl-CoA; L-Serine; Acetaldehyde; sn-Glycerol 3-phosphate; Glycerone phosphate; Choline; Phosphatidylcholine; Ethanolamine; CDP-diacylglycerol; CDP-choline; Phosphatidylglycerol; Ethanolamine phosphate; Phosphatidylethanolamine; Phosphatidate; CDP-glycerol; CDP-ethanolamine; Choline phosphate; sn-Glycerol 1-phosphate; 1,2-Diacyl-sn-glycerol; sn-Glycero-3-phosphocholine; 1-Acyl-sn-glycerol 3-phosphate; 1-Phosphatidyl-D-myo-inositol; N-Methylethanolamine phosphate; sn-Glycero-3-phosphoethanolamine; Phosphatidyl-N-methylethanolamine; Acetylcholine; Phosphatidylserine; Acylglycerone phosphate; 1-Acylglycerophosphoinositol; L-Serine-phosphoethanolamine; Phosphatidylglycerophosphate; 2-Acyl-sn-glycerol 3-phosphate; 1-Acyl-sn-glycero-3-phosphocholine; 2-Acyl-sn-glycero-3-phosphocholine; Phosphatidyl-N-dimethylethanolamine; 1-Acyl-sn-glycero-3-phosphoethanolamine; 3-(O-Geranylgeranyl)-sn-glycerol 1-phosphate; 2,3-Bis-(O-geranylgeranyl)-sn-glycerol 1-phosphate; 2-Acyl-sn-glycero-3-phosphoethanolamine; 2-Acyl-sn-glycero-3-phosphoserine; Aminoacyl-phosphatidylglycerol; Cardiolipin; Triethanolamine; Diethanolamine; Phosphodimethylethanolamine; CDP-2,3-bis-(O-geranylgeranyl)-sn-glycerol; 1-Acyl-sn-glycero-3-phosphoserine; 1-Acyl-sn-glycero-3-phosphoglycerol; Monolysocardiolipin; Diacylglycerylhomoserine; Diacylglyceryl-N,N,N-trimethylhomoserine; 2,3-Bis-(O-geranylgeranyl)-sn-glycero-1-phospho-L-serine; 2,3-Bis-(O-phytanyl)-sn-glycerol 1-phosphate; Heptaprenylglyceryl phosphate; Heptaprenylglycerol; Diacetylheptaprenylglycerol

[Modules complete in this genome]
Phosphatidylcholine (PC) biosynthesis, PE => PC (M00091)
Phosphatidylethanolamine (PE) biosynthesis, PA => PS => PE (M00093)

[Related pathways]
Glycolysis / Gluconeogenesis; Glycine, serine and threonine metabolism; Glycerolipid metabolism; Inositol phosphate metabolism; Pyruvate metabolism
